Organism: Uria aalge. Proteins placed by automatic annotation (unreviewed entries).

Member: tRNA 4-demethylwyosine synthase (AdoMet-dependent) (EC 4.1.3.44). Genes: Tyw1 (URIAAL_R06865, A0A7L3TSL0)
  N(1)-methylguanosine(37) in tRNA(Phe) + pyruvate + S-adenosyl-L-methionine = 4-demethylwyosine(37) in tRNA(Phe) + 5'-deoxyadenosine + L-methionine + CO2 + H2O [RHEA:36347]
Member: tRNA(Phe) 7-[(3-amino-3-carboxypropyl)-4-demethylwyosine(37)-N(4)]-methyltransferase (EC 2.1.1.282). Genes: Tyw3 (URIAAL_R04043, A0A7L3U7M3)
  4-demethyl-7-[(3S)-3-amino-3-carboxypropyl]wyosine(37) in tRNA(Phe) + S-adenosyl-L-methionine = 7-[(3S)-3-amino-3-carboxypropyl]wyosine(37) in tRNA(Phe) + S-adenosyl-L-homocysteine + H(+) [RHEA:36635]
Member: tRNA(Phe) {7-[3-amino-3-(methoxycarbonyl)propyl]wyosine(37)-N}-methoxycarbonyltransferase (EC 2.3.1.231); tRNA(Phe) [7-(3-amino-3-carboxypropyl)wyosine(37)-O]-methyltransferase (EC 2.1.1.290). Genes: Lcmt2 (URIAAL_R01276, A0A7L3UH68)
  7-[(3S)-(3-amino-3-methoxycarbonyl)propyl]wyosine(37) in tRNA(Phe) + S-adenosyl-L-methionine + CO2 = wybutosine(37) in tRNA(Phe) + S-adenosyl-L-homocysteine + 2 H(+) [RHEA:37119]
  7-[(3S)-3-amino-3-carboxypropyl]wyosine(37) in tRNA(Phe) + S-adenosyl-L-methionine = 7-[(3S)-(3-amino-3-methoxycarbonyl)propyl]wyosine(37) in tRNA(Phe) + S-adenosyl-L-homocysteine [RHEA:36903]

Pathway: wybutosine-tRNA(Phe) biosynthesis (trna modification) in Uria aalge.
